Ribosome 30S subunit in Anaeromicropila herbilytica TB5

Genome GCF_016591975.1 (Clostridia); 21 of 21 orthologous groups present.

- RpsA, Ribosomal protein S1 (COG0539): bsdtb5_RS13685 (WP_271716110.1, 642 aa), bsdtb5_RS21395 (WP_271713973.1, 333 aa)
- RpsB, Ribosomal protein S2 (COG0052): bsdtb5_RS14100 (WP_271712615.1, 241 aa)
- RpsC, Ribosomal protein S3 (COG0092): bsdtb5_RS20340 (WP_271713777.1, 219 aa)
- RpsD, Ribosomal protein S4 or related protein (COG0522): bsdtb5_RS20230 (WP_271713760.1, 198 aa)
- RpsE, Ribosomal protein S5 (COG0098): bsdtb5_RS20285 (WP_271713768.1, 169 aa)
- RpsF, Ribosomal protein S6 (COG0360): bsdtb5_RS20760 (WP_271713854.1, 95 aa)
- RpsG, Ribosomal protein S7 (COG0049): bsdtb5_RS20420 (WP_271713793.1, 156 aa)
- RpsH, Ribosomal protein S8 (COG0096): bsdtb5_RS20300 (WP_271713771.1, 133 aa)
- RpsI, Ribosomal protein S9 (COG0103): bsdtb5_RS20180 (WP_271713750.1, 130 aa)
- RpsJ, Ribosomal protein S10 (COG0051): bsdtb5_RS20375 (WP_271713784.1, 105 aa)
- RpsK, Ribosomal protein S11 (COG0100): bsdtb5_RS20235 (WP_022439404.1, 131 aa)
- RpsL, Ribosomal protein S12 (COG0048): bsdtb5_RS20425 (WP_271713794.1, 139 aa)
- RpsM, Ribosomal protein S13 (COG0099): bsdtb5_RS20240 (WP_271713761.1, 122 aa)
- RpsN, Ribosomal protein S14 (COG0199): bsdtb5_RS20305 (WP_066712887.1, 61 aa)
- RpsO, Ribosomal protein S15P/S13E (COG0184): bsdtb5_RS13890 (WP_271712577.1, 88 aa)
- RpsP, Ribosomal protein S16 (COG0228): bsdtb5_RS13220 (WP_271712453.1, 80 aa)
- RpsQ, Ribosomal protein S17 (COG0186): bsdtb5_RS20325 (WP_271716153.1, 67 aa)
- RpsR, Ribosomal protein S18 (COG0238): bsdtb5_RS20750 (WP_271713852.1, 91 aa)
- RpsS, Ribosomal protein S19 (COG0185): bsdtb5_RS20350 (WP_271713779.1, 92 aa)
- RpsT, Ribosomal protein S20 (COG0268): bsdtb5_RS15235 (WP_271712831.1, 87 aa)
- RpsU, Ribosomal protein S21 (COG0828): bsdtb5_RS09515 (WP_271715781.1, 58 aa)
